UDP-alpha-D-glucuronate biosynthesis in Hyphomonas adhaerens MHS-3

Class: Nucleotide-sugar biosynthesis. Proteins placed by automatic annotation (unreviewed entries).

Sub-pathway: UDP-alpha-D-glucuronate from UDP-alpha-D-glucose
Step 1 of 1: UDP-glucose 6-dehydrogenase (EC 1.1.1.22). Genes: HAD_03315 (A0A069E8T2)
  UDP-alpha-D-glucose + 2 NAD(+) + H2O = UDP-alpha-D-glucuronate + 2 NADH + 3 H(+) [RHEA:23596]
